Pathway: Vitamin B6 metabolism - Nocardia wallacei
KEGG pathway nwl00750
Organism: Nocardia wallacei (Prokaryotes > Bacteria > Actinomycetota > Nocardia)
The steps and any description are KEGG's general ones. This genome's genes are matched to them by orthology.
Class: Metabolism > Metabolism of cofactors and vitamins

Reactions:
* 2-Oxo-3-hydroxy-4-phosphobutanoate <=> O-Phospho-4-hydroxy-L-threonine. O-Phospho-4-hydroxy-L-threonine + 2-Oxoglutarate <=> 2-Oxo-3-hydroxy-4-phosphobutanoate + L-Glutamate (R05085, EC 2.6.1.52). Catalysed by phosphoserine aminotransferase: serC (NWFMUON74_06660).
* Pyridoxine phosphate => Pyridoxal phosphate. Pyridoxine phosphate + Oxygen <=> Hydrogen peroxide + Pyridoxal phosphate (R00278, EC 1.4.3.5). Catalysed by pyridoxamine 5'-phosphate oxidase: pdxH (NWFMUON74_06620).
* D-Ribose 5-phosphate + D-Glyceraldehyde 3-phosphate + L-Glutamine => Pyridoxal phosphate. D-Ribose 5-phosphate + D-Glyceraldehyde 3-phosphate + L-Glutamine <=> Pyridoxal phosphate + L-Glutamate + 3 H2O + Orthophosphate (R10089, EC 4.3.3.6). Catalysed by pyridoxal 5'-phosphate synthase pdxS subunit: pdxS (NWFMUON74_29130); pyridoxal 5'-phosphate synthase pdxT subunit: pdxT (NWFMUON74_29300).
* O-Phospho-4-hydroxy-L-threonine => 4-Hydroxy-L-threonine. O-Phospho-4-hydroxy-L-threonine + H2O <=> 4-Hydroxy-L-threonine + Orthophosphate (R05086, EC 4.2.3.1). Catalysed by threonine synthase: thrC (NWFMUON74_59760).
* Pyridoxine <=> Pyridoxal. Pyridoxine + Oxygen <=> Pyridoxal + Hydrogen peroxide (R01711, EC 1.4.3.5). Catalysed by pyridoxamine 5'-phosphate oxidase: pdxH.
* Pyridoxamine phosphate => Pyridoxal phosphate. Pyridoxamine phosphate + H2O + Oxygen <=> Pyridoxal phosphate + Ammonia + Hydrogen peroxide (R00277, EC 1.4.3.5). Catalysed by pyridoxamine 5'-phosphate oxidase: pdxH.
* Pyridoxamine <=> Pyridoxal. Pyridoxamine + H2O + Oxygen <=> Pyridoxal + Ammonia + Hydrogen peroxide (R01710, EC 1.4.3.5). Catalysed by pyridoxamine 5'-phosphate oxidase: pdxH.

Modules complete in this genome:
* Pyridoxal phosphate biosynthesis, R5P + glyceraldehyde-3P + glutamine => pyridoxal-P (M00916)
